Fatty Acid Degradation in Porphyrobacter cryptus DSM 12079
Subsystem of EMBL GEMs Porphyrobacter cryptus DSM 12079, a genome-scale metabolic model of Porphyrobacter cryptus DSM 12079. It holds 3 reactions and 7 genes.
The model file names no subsystems; reactions are grouped by the subsystem or pathway that their identifiers have in BiGG, VMH, KEGG or MetaCyc, so a group may be only a fragment of its pathway.

1. Acyl-CoA dehydrogenase (butanoyl-CoA), EC 1.3.99.2
   Crotonoyl-CoA + H+ + NADH => Butanoyl-CoA + NAD+  (cytosol)
   Genes: WP_027443470.1 or WP_027443500.1 or WP_051221316.1

2. Acyl-CoA dehydrogenase (hexanoyl-CoA), EC 1.3.1.44
   H+ + Trans-Hex-2-enoyl-CoA + NADH => Hexanoyl-CoA (n-C6:0CoA) + NAD+  (cytosol)
   Genes: WP_027443500.1 or WP_051221316.1

3. Fatty acid  CoA ligase  tetradecanoate
   ATP + CoA + Tetradecanoate (n-C14:0) => AMP + Diphosphate + Tetradecanoyl-CoA (n-C14:0CoA)  (cytosol)
   Genes: WP_027442579.1 or WP_027443225.1 or WP_027443443.1 or WP_036857662.1

Genes: WP_027443470.1, WP_027443500.1, WP_051221316.1, WP_027442579.1, WP_027443225.1, WP_027443443.1, WP_036857662.1